L-methionine biosynthesis via salvage pathway in Lachancea fermentati

Class: Amino-acid biosynthesis. Proteins placed by automatic annotation (unreviewed entries).

Sub-pathway: S-methyl-5-thio-alpha-D-ribose 1-phosphate from S-methyl-5'-thioadenosine (phosphorylase route)
Step 1 of 1: S-methyl-5'-thioadenosine phosphorylase (EC 2.4.2.28). Genes: MEU1 (LAFE_0A06326G, A0A1G4M704)
  S-methyl-5'-thioadenosine + phosphate = 5-(methylsulfanyl)-alpha-D-ribose 1-phosphate + adenine [RHEA:11852]

Sub-pathway: L-methionine from S-methyl-5-thio-alpha-D-ribose 1-phosphate
Step 1 of 6: S-methyl-5-thioribose-1-phosphate isomerase (EC 5.3.1.23). Genes: MRI1 (LAFE_0D05798G, A0A1G4MBK7)
  5-(methylsulfanyl)-alpha-D-ribose 1-phosphate = 5-(methylsulfanyl)-D-ribulose 1-phosphate [RHEA:19989]
Step 2 of 6: methylthioribulose 1-phosphate dehydratase (EC 4.2.1.109). Genes: MDE1 (LAFE_0A07624G, A0A1G4M719)
  5-(methylsulfanyl)-D-ribulose 1-phosphate = 5-methylsulfanyl-2,3-dioxopentyl phosphate + H2O [RHEA:15549]
Step 3 of 6: acireductone synthase (EC 3.1.3.77). Genes: UTR4 (LAFE_0B10990G, A0A1G4M8J6)
  5-methylsulfanyl-2,3-dioxopentyl phosphate + H2O = 1,2-dihydroxy-5-(methylsulfanyl)pent-1-en-3-one + phosphate [RHEA:21700]
Step 5 of 6: acireductone dioxygenase (Fe(2+)-requiring) (EC 1.13.11.54); acireductone dioxygenase (Ni(2+)-requiring) (EC 1.13.11.53). Genes: ADI1 (LAFE_0A03246G, A0A1G4M6K1)
  1,2-dihydroxy-5-(methylsulfanyl)pent-1-en-3-one + O2 = 4-methylsulfanyl-2-oxobutanoate + formate + 2 H(+) [RHEA:24504]
  1,2-dihydroxy-5-(methylsulfanyl)pent-1-en-3-one + O2 = 3-(methylsulfanyl)propanoate + CO + formate + 2 H(+) [RHEA:14161]
